Organism: Loktanella salsilacus. Proteins placed by automatic annotation (unreviewed entries).

Sub-pathway: phosphatidylethanolamine from CDP-diacylglycerol
Step 2 of 2: phosphatidylserine decarboxylase (EC 4.1.1.65). Genes: psd (SAMN04488004_12430, A0A1I4IAI6)
  a 1,2-diacyl-sn-glycero-3-phospho-L-serine + H(+) = a 1,2-diacyl-sn-glycero-3-phosphoethanolamine + CO2 [RHEA:20828]

Pathway: phosphatidylethanolamine biosynthesis (phospholipid metabolism) in Loktanella salsilacus.
